oxidized GTP and dGTP detoxification

Organism: Zea mays CML52
Source: MaizeGDB_E2P2_CML52 E2P2 pathway table (computationally predicted pathway/genome database)

Identifier: PWY-6502
Synonyms: oxidized GTP and dGTP detoxification I; oxidized guanosine triphosphate and deoxyguanosine triphosphate detoxification I; 8-oxo-7,8-dihydro-guanosine-triphosphate and 8-oxo-7,8-dihydro-deoxyguanosine-triphosphate I
Pathway class: Metabolic Clusters; 8-oxo-GTP and 8-oxo-dGTP Detoxification
Evidence in the reference record: experimental

Summary (from the reference record of this pathway):
General background Maintenance of genomic and transcriptomic integrity is a vital goal of all organisms. Cells are often subjected to reactive oxygen species (ROS), such as hydroxyl radical, that can arise from due to oxidative stress, ionizing radiation, and certain aspects of normal cellular metabolism. These ROS can modify nucletide bases and cause problems during DNA replication and RNA transcription. This damage can occur on free nucleotides or in the context of DNA or RNA macromolecules. Organisms have evolved several strategies for trying to combat the damage that can be caused by oxidative stress, including this pathway that is involved in eliminating a source of potentially mutagenic nucleotides before they can be used for DNA replication or mRNA transcription. Oxidation of the free GTP and dGTP can occur spontaneously in cells when a hydroxyl radical attacks the C8 position of the purine base guanine [PMID 16863995]. If the 8-oxo-7,8-dihydro-2'-dGTP is incorporated into DNA, it can mispair with a C or an A and lead to G:C ->T:A or A:T -> C:G transversions respectively, although the A:T to C:G transversion seems to be more common in vivo ([PMID 1309939]). Similarly, an 8-oxo-7,8-dihydro-2'-GTP can be incorrectly incorporated opposite an adenosine residue during RNA transcription [PMID 17804481]. To prevent these errors, a Nudix hydrolase acts to remove a pyrophophate group from the oxidized nucelotides, thus, rendering them incompetent for incorporation into DNA or RNA. It is important to note that there is evidence from humans that 8-oxo-7,8-dihydro-2'-dGMP cannot be re-phosphorylated by the guanylate kinase enzyme [PMID 7819228]. Oxidized (d)GTP appears to be a potentially major source of genetic lesions. Both mutant E.coli and eukaryotes show marked increases in DNA and RNA errors when this pathway is blocked. And the errors caused by the failure of this pathway may be linked to cancer and other DNA-damage related diseases [PMID 1309939, 17804481]. About this pathway The ROS-induced steps shown in this pathway occur spontaneously. The subsequent de-toxification of the damaged free nucleotides is carried out by the members of the Nudix family of hydrolases. MutT from E.coli was the first characterized protein shown to have this protective pyrophosphatase activity [PMID 9311918]. Homologs of this protein have been functionally characterized in species as distantly related as humans [PMID 1332067], the yeast S. cerevisiae [PMID 15475388], and Arabidopsis plants [PMID 15878881, 17804481] suggesting that this is a widely conserved pathway for preventing genomic and transcriptomic errors in the presence of ROS. In humans, 8-oxo-dGMP is further degraded to 8-oxo-deoxyguanosine which can exit through the cell membrane, and end up in the urine where it is used as a diagnostic measurement of oxidative stress [PMID 7819228]. It is unclear what downstream steps are used to remove or recycle 8-oxo-GMP or 8-oxo-dGMP in other organisms.

Steps:
1. GTP + 2 hydroxyl radical => 8-oxo-GTP + H2O (RXN-11409; spontaneous)
2. 8-oxo-GTP + H2O => H+ + 8-oxo-GMP + diphosphate (EC 3.6.1.55; RXN-11397)
   no enzyme is linked to this step in the database
3. dGTP + 2 hydroxyl radical => 8-oxo-dGTP + H2O (RXN-11410; spontaneous)
4. 8-oxo-dGTP + H2O => H+ + 8-oxo-dGMP + diphosphate (EC 3.6.1.55; RXN-11396)
   enzyme: 8-oxo-dGTP diphosphatase, encoded by Zm00019ab420490, Zm00019ab420530

Genes (2): Zm00019ab420490, Zm00019ab420530
